Organism: Daucus carota
Source: MapMan bin assignment (PLAZA 5.0)

Large subunit alpha (2):
DCAR_015485, DCAR_018747

Large subunit beta (2):
DCAR_005564, DCAR_008367

Medium subunit mu (2):
DCAR_008277, DCAR_005624

Small subunit sigma (1):
DCAR_009922

MapMan bin: Vesicle trafficking > post-Golgi trafficking > clathrin coated vesicle (CCV) machinery > AP-2 cargo adaptor complex
Identifier: 22.3.1.3
Parent bin: Vesicle trafficking > post-Golgi trafficking > clathrin coated vesicle (CCV) machinery
Child terms with annotated genes: Vesicle trafficking > post-Golgi trafficking > clathrin coated vesicle (CCV) machinery > AP-2 cargo adaptor complex > large subunit alpha (AP2A) (2); Vesicle trafficking > post-Golgi trafficking > clathrin coated vesicle (CCV) machinery > AP-2 cargo adaptor complex > large subunit beta (AP1/2B) (2); Vesicle trafficking > post-Golgi trafficking > clathrin coated vesicle (CCV) machinery > AP-2 cargo adaptor complex > medium subunit mu (AP2M) (2); Vesicle trafficking > post-Golgi trafficking > clathrin coated vesicle (CCV) machinery > AP-2 cargo adaptor complex > small subunit sigma (AP2S) (1)
